Organism: Gracilibacillus kekensis. Proteins placed by automatic annotation (unreviewed entries).

Sub-pathway: AMP from IMP
Step 1 of 2: adenylosuccinate synthase (EC 6.3.4.4). Genes: purA (SAMN05216179_3437, A0A1M7QPP1)
  IMP + L-aspartate + GTP = N(6)-(1,2-dicarboxyethyl)-AMP + GDP + phosphate + 2 H(+) [RHEA:15753]
Step 2 of 2: adenylosuccinate lyase (EC 4.3.2.2). Genes: SAMN05216179_2919 (A0A1M7Q8Y6)
  (2S)-2-[5-amino-1-(5-phospho-beta-D-ribosyl)imidazole-4-carboxamido]succinate = 5-amino-1-(5-phospho-beta-D-ribosyl)imidazole-4-carboxamide + fumarate [RHEA:23920]
  N(6)-(1,2-dicarboxyethyl)-AMP = fumarate + AMP [RHEA:16853]

Pathway: AMP biosynthesis via de novo pathway (purine metabolism) in Gracilibacillus kekensis.
